Photosynthesis > photophosphorylation > photosystem II > assembly > assembly factor (LPA2)
Oryza brachyantha, MapMan bin assignment (PLAZA 5.0)

Identifier: 1.1.1.3.2
Parent bin: Photosynthesis > photophosphorylation > photosystem II > assembly

Genes assigned to this bin (1):
- LOC102714620 (protein LOW PSII ACCUMULATION 2, chloroplastic)
